Riboflavin metabolism - Halostagnicola larsenii
KEGG pathway hlr00740
Organism: Halostagnicola larsenii (Prokaryotes > Archaea > Methanobacteriota > Halostagnicola)
Derived from the reference map by orthology, which does not show that the pathway is active here.
Class: Metabolism > Metabolism of cofactors and vitamins

## Riboflavin biosynthesis, fungi, GTP => riboflavin/FMN/FAD (module M00911, partly present)
1) GTP => 2,5-Diamino-6-(5-phospho-D-ribosylamino)pyrimidin-4(3H)-one. Reaction R00425. No gene is listed for this step.
2) 2,5-Diamino-6-(5-phospho-D-ribosylamino)pyrimidin-4(3H)-one => 2,5-Diamino-6-(5-phospho-D-ribitylamino)pyrimidin-4(3H)-one. 2,5-Diamino-6-(5-phospho-D-ribosylamino)pyrimidin-4(3H)-one + NADH + H+ <=> 2,5-Diamino-6-(5-phospho-D-ribitylamino)pyrimidin-4(3H)-one + NAD+ (R09375, EC 1.1.1.302). Catalysed by 2,5-diamino-6-(ribosylamino)-4(3H)-pyrimidinone 5'-phosphate reductase: HALLA_19995. Alternatively: 2,5-Diamino-6-(5-phospho-D-ribosylamino)pyrimidin-4(3H)-one + NADPH + H+ <=> 2,5-Diamino-6-(5-phospho-D-ribitylamino)pyrimidin-4(3H)-one + NADP+ (R09376, EC 1.1.1.302). Catalysed by 2,5-diamino-6-(ribosylamino)-4(3H)-pyrimidinone 5'-phosphate reductase: HALLA_19995.
3) 2,5-Diamino-6-(5-phospho-D-ribitylamino)pyrimidin-4(3H)-one => 5-Amino-6-(5'-phospho-D-ribitylamino)uracil. Reaction R09377. No gene is listed for this step.
4) 5-Amino-6-(5'-phospho-D-ribitylamino)uracil => 5-Amino-6-(1-D-ribitylamino)uracil. 5-Amino-6-(5'-phospho-D-ribitylamino)uracil + H2O <=> 5-Amino-6-(1-D-ribitylamino)uracil + Orthophosphate (R07280, EC 3.1.3.104). Catalysed by FMN hydrolase / 5-amino-6-(5-phospho-D-ribitylamino)uracil phosphatase: HALLA_14465.
5) New starting compound: D-Ribulose 5-phosphate => L-3,4-Dihydroxybutan-2-one 4-phosphate. D-Ribulose 5-phosphate <=> L-3,4-Dihydroxybutan-2-one 4-phosphate + Formate (R07281, EC 4.1.99.12). Catalysed by 3,4-dihydroxy 2-butanone 4-phosphate synthase: HALLA_07325.
6) 5-Amino-6-(1-D-ribitylamino)uracil + L-3,4-Dihydroxybutan-2-one 4-phosphate => 6,7-Dimethyl-8-(D-ribityl)lumazine. 5-Amino-6-(1-D-ribitylamino)uracil + L-3,4-Dihydroxybutan-2-one 4-phosphate <=> 6,7-Dimethyl-8-(D-ribityl)lumazine + 2 H2O + Orthophosphate (R04457, EC 2.5.1.78). Catalysed by 6,7-dimethyl-8-ribityllumazine synthase: HALLA_09065.
7) 6,7-Dimethyl-8-(D-ribityl)lumazine => Riboflavin. 2 6,7-Dimethyl-8-(D-ribityl)lumazine <=> Riboflavin + 5-Amino-6-(1-D-ribitylamino)uracil (R00066, EC 2.5.1.9). Catalysed by riboflavin synthase: HALLA_16380.
8) Riboflavin => FMN. Reaction R00549. No gene is listed for this step.
9) FMN => FAD. ATP + FMN <=> Diphosphate + FAD (R00161, EC 2.7.7.2). Catalysed by FAD synthetase: HALLA_13780.

## Further reactions
GTP => 2-Amino-5-formylamino-6-(5-phospho-D-ribosylamino)pyrimidin-4(3H)-one. GTP + 3 H2O <=> 2-Amino-5-formylamino-6-(5-phospho-D-ribosylamino)pyrimidin-4(3H)-one + 2 Orthophosphate (R07306, EC 3.5.4.29). Catalysed by GTP cyclohydrolase IIa: HALLA_10870.
FMN => Riboflavin. FMN + H2O <=> Riboflavin + Orthophosphate (R00548, EC 3.1.3.102). Catalysed by FMN hydrolase / 5-amino-6-(5-phospho-D-ribitylamino)uracil phosphatase: HALLA_14465.
Riboflavin => FMN. CTP + Riboflavin <=> CDP + FMN (R08574, EC 2.7.1.161). Catalysed by riboflavin kinase, archaea type: HALLA_07320.
Reduced FMN => Dimethylbenzimidazole. Reduced FMN + Oxygen <=> Dimethylbenzimidazole + D-Erythrose 4-phosphate + H2O (R09083, EC 1.13.11.79). Catalysed by 5,6-dimethylbenzimidazole synthase: HALLA_14820.
Dimethylallyl diphosphate => Dimethylallyl phosphate. Dimethylallyl diphosphate + H2O <=> Dimethylallyl phosphate + Orthophosphate (R12896, EC 3.6.1.-). Catalysed by ADP-ribose diphosphatase: HALLA_08135, HALLA_18480.
Prenol => Dimethylallyl phosphate. Prenol + ATP <=> Dimethylallyl phosphate + ADP (R12897, EC 2.7.1.-). Catalysed by hydroxyethylthiazole kinase: HALLA_05320.

## Compounds on the reference map, across all species
FAD; GTP; FMN; D-Ribulose 5-phosphate; Dimethylallyl diphosphate; Riboflavin; Ribitol; Reduced riboflavin; 5-Amino-6-(5'-phosphoribosylamino)uracil; 2,5-Diamino-6-(5-phospho-D-ribosylamino)pyrimidin-4(3H)-one; FADH2; Prenol; Lumichrome; Reduced FMN; Dimethylbenzimidazole; 6,7-Dimethyl-8-(D-ribityl)lumazine; 5-Amino-6-(5'-phospho-D-ribitylamino)uracil; 5-Amino-6-(1-D-ribitylamino)uracil; 7-Hydroxy-6-methyl-8-ribityllumazine; L-3,4-Dihydroxybutan-2-one 4-phosphate; 2-Amino-5-formylamino-6-(5-phospho-D-ribosylamino)pyrimidin-4(3H)-one; 2,5-Diamino-6-(5-phospho-D-ribitylamino)pyrimidin-4(3H)-one; Dimethylallyl phosphate; Prenylated FMNH2

## Related pathways
Pentose phosphate pathway; Pentose and glucuronate interconversions; Purine metabolism; Porphyrin metabolism; Terpenoid backbone biosynthesis
